Glycolate biosynthesis in Rhizobium johnstonii 3841

Class: Organic acid metabolism. Proteins placed by automatic annotation (unreviewed entries).

Sub-pathway: glycolate from 2-phosphoglycolate
Step 1 of 1: phosphoglycolate phosphatase (EC 3.1.3.18). Genes: gph (RL2699, Q1MFT5)
  2-phosphoglycolate + H2O = glycolate + phosphate [RHEA:14369]
